A KEGG organism pathway
Organism: Anaeromyxobacter dehalogenans 2CP-1 (Prokaryotes > Bacteria > Myxococcota > Anaeromyxobacter)
Derived from the reference map by orthology, which does not show that the pathway is active here.

Reaction sequence 1:
1) Pyruvate + Thiamin diphosphate => 2-(alpha-Hydroxyethyl)thiamine diphosphate. Pyruvate + Thiamin diphosphate <=> 2-(alpha-Hydroxyethyl)thiamine diphosphate + CO2 (R00014, EC 1.2.4.1). Catalysed by pyruvate dehydrogenase E1 component subunit alpha: A2cp1_1517, A2cp1_2103; pyruvate dehydrogenase E1 component subunit beta: A2cp1_2104; pyruvate dehydrogenase E1 component: A2cp1_1827.
2) 2-(alpha-Hydroxyethyl)thiamine diphosphate + Enzyme N6-(lipoyl)lysine <=> [Dihydrolipoyllysine-residue acetyltransferase] S-acetyldihydrolipoyllysine + Thiamin diphosphate (R03270, EC 1.2.4.1). Catalysed by pyruvate dehydrogenase E1 component subunit alpha: A2cp1_1517, A2cp1_2103; pyruvate dehydrogenase E1 component subunit beta: A2cp1_2104; pyruvate dehydrogenase E1 component: A2cp1_1827.
3) [Dihydrolipoyllysine-residue acetyltransferase] S-acetyldihydrolipoyllysine <=> Acetyl-CoA + Enzyme N6-(dihydrolipoyl)lysine. Acetyl-CoA + Enzyme N6-(dihydrolipoyl)lysine <=> CoA + [Dihydrolipoyllysine-residue acetyltransferase] S-acetyldihydrolipoyllysine (R02569, EC 2.3.1.12). Catalysed by pyruvate dehydrogenase E2 component (dihydrolipoyllysine-residue acetyltransferase): A2cp1_1826, A2cp1_2105.
  Alternative to steps 1-3: Pyruvate => Acetyl-CoA. Pyruvate + CoA + NAD+ <=> Acetyl-CoA + CO2 + NADH + H+ (R00209, EC 1.2.1.104). Catalysed by pyruvate dehydrogenase E1 component subunit alpha: A2cp1_1517, A2cp1_2103; pyruvate dehydrogenase E1 component subunit beta: A2cp1_2104; pyruvate dehydrogenase E1 component: A2cp1_1827; dihydrolipoyl dehydrogenase: A2cp1_2108; pyruvate dehydrogenase E2 component (dihydrolipoyllysine-residue acetyltransferase): A2cp1_1826, A2cp1_2105. Alternatively: 2 Reduced ferredoxin + Acetyl-CoA + CO2 + 2 H+ <=> 2 Oxidized ferredoxin + Pyruvate + CoA (R01196, EC 1.2.7.1, 1.2.7.11). Catalysed by 2-oxoglutarate/2-oxoacid ferredoxin oxidoreductase subunit alpha: A2cp1_2001, A2cp1_2004, A2cp1_3213; 2-oxoglutarate/2-oxoacid ferredoxin oxidoreductase subunit beta: A2cp1_2002, A2cp1_2005, A2cp1_3212; pyruvate-ferredoxin/flavodoxin oxidoreductase: A2cp1_0241. Alternatively: Pyruvate + CoA + Oxidized flavodoxin <=> Acetyl-CoA + CO2 + Reduced flavodoxin (R10866, EC 1.2.8.1). Catalysed by pyruvate-ferredoxin/flavodoxin oxidoreductase: A2cp1_0241.
4) Enzyme N6-(dihydrolipoyl)lysine <=> Enzyme N6-(lipoyl)lysine. Enzyme N6-(dihydrolipoyl)lysine + NAD+ <=> Enzyme N6-(lipoyl)lysine + NADH + H+ (R07618, EC 1.8.1.4). Catalysed by dihydrolipoyl dehydrogenase: A2cp1_2108.

Reaction sequence 2:
1) Acetyl-CoA <=> Acetyl phosphate. Acetyl-CoA + Orthophosphate <=> CoA + Acetyl phosphate (R00230, EC 2.3.1.8). Catalysed by phosphate acetyltransferase: A2cp1_3087.
2) Acetyl phosphate <=> Acetate. ATP + Acetate <=> ADP + Acetyl phosphate (R00315, EC 2.7.2.1). Catalysed by acetate kinase: A2cp1_3088, A2cp1_4051.

Reaction sequence 3:
1) (S)-Malate <=> Pyruvate + CO2. (S)-Malate + NADP+ <=> Pyruvate + CO2 + NADPH + H+ (R00216, EC 1.1.1.40). Catalysed by malate dehydrogenase (oxaloacetate-decarboxylating)(NADP+): A2cp1_4071.
2) Pyruvate <=> Phosphoenolpyruvate. ATP + Pyruvate + Orthophosphate <=> AMP + Phosphoenolpyruvate + Diphosphate (R00206, EC 2.7.9.1). Catalysed by pyruvate, orthophosphate dikinase: A2cp1_4187.

Further reactions:
  Oxaloacetate <=> (S)-Malate. (S)-Malate + NAD+ <=> Oxaloacetate + NADH + H+ (R00342, EC 1.1.1.37). Catalysed by malate dehydrogenase: A2cp1_1722, A2cp1_2322.
  Pyruvate <=> Phosphoenolpyruvate. ATP + Pyruvate + H2O <=> AMP + Phosphoenolpyruvate + Orthophosphate (R00199, EC 2.7.9.2). Catalysed by pyruvate, water dikinase: A2cp1_3158.
  Phosphoenolpyruvate => Pyruvate. ATP + Pyruvate <=> ADP + Phosphoenolpyruvate (R00200, EC 2.7.1.40). Catalysed by pyruvate kinase: A2cp1_4390.
  Acetyl phosphate => Acetate. Acetyl phosphate + H2O <=> Acetate + Orthophosphate (R00317, EC 3.6.1.7). Catalysed by acylphosphatase: A2cp1_0730.
  Acetate <=> Acetyl adenylate. ATP + Acetate <=> Diphosphate + Acetyl adenylate (R00316, EC 6.2.1.1). Catalysed by acetyl-CoA synthetase: A2cp1_2800, A2cp1_3543.
  Acetyl adenylate <=> Acetyl-CoA. Acetyl adenylate + CoA <=> AMP + Acetyl-CoA (R00236, EC 6.2.1.1). Catalysed by acetyl-CoA synthetase: A2cp1_2800, A2cp1_3543.
  Acetyl-CoA => Acetoacetyl-CoA. 2 Acetyl-CoA <=> CoA + Acetoacetyl-CoA (R00238, EC 2.3.1.9). Catalysed by acetyl-CoA C-acetyltransferase: A2cp1_1594.
  Acetyl-CoA => (R)-2-Hydroxybutane-1,2,4-tricarboxylate. Acetyl-CoA + H2O + 2-Oxoglutarate <=> (R)-2-Hydroxybutane-1,2,4-tricarboxylate + CoA (R00271, EC 2.3.3.14). Catalysed by homocitrate synthase: A2cp1_2511.
  Acetyl-CoA => (S)-Malate. (S)-Malate + CoA <=> Acetyl-CoA + H2O + Glyoxylate (R00472, EC 2.3.3.9). Catalysed by malate synthase: A2cp1_3198, A2cp1_4047.
  Pyruvate => Oxaloacetate. ATP + Pyruvate + HCO3- <=> ADP + Orthophosphate + Oxaloacetate (R00344, EC 6.4.1.1). Catalysed by pyruvate carboxylase: A2cp1_3215.
  Pyruvate => Acetate. Pyruvate + Ubiquinone + H2O <=> Acetate + Ubiquinol + CO2 (R03145, EC 1.2.5.1). Catalysed by pyruvate dehydrogenase (quinone): A2cp1_0860.
  Acetate <=> Acetyl-CoA. Succinyl-CoA + Acetate <=> Acetyl-CoA + Succinate (R10343, EC 2.8.3.18). Catalysed by succinyl-CoA:acetate CoA-transferase: A2cp1_2668.
  Acetyl-CoA => Malonyl-CoA. ATP + Acetyl-CoA + HCO3- <=> ADP + Orthophosphate + Malonyl-CoA (R00742, EC 6.4.1.2). Catalysed by acetyl-CoA carboxylase, biotin carboxylase subunit: A2cp1_0279, A2cp1_0684; acetyl-CoA carboxylase carboxyl transferase subunit alpha: A2cp1_2441; acetyl-CoA carboxylase carboxyl transferase subunit beta: A2cp1_2699; acetyl-CoA carboxylase biotin carboxyl carrier protein: A2cp1_0683, A2cp1_3884.
  Acetyl-CoA => alpha-Isopropylmalate. alpha-Isopropylmalate + CoA <=> Acetyl-CoA + 3-Methyl-2-oxobutanoic acid + H2O (R01213, EC 2.3.3.13). Catalysed by 2-isopropylmalate synthase: A2cp1_1885, A2cp1_1982, A2cp1_3236.
  (R)-Lactate => Pyruvate. (R)-Lactate + Acceptor <=> Pyruvate + Reduced acceptor (R00297, EC 1.1.99.6). Catalysed by D-lactate dehydrogenase: A2cp1_3171.
  Phosphoenolpyruvate => Pyruvate. Nucleoside triphosphate + Pyruvate <=> NDP + Phosphoenolpyruvate (R02320, EC 2.7.1.40). Catalysed by pyruvate kinase: A2cp1_4390.
  Oxaloacetate <=> Phosphoenolpyruvate. GTP + Oxaloacetate <=> GDP + Phosphoenolpyruvate + CO2 (R00431, EC 4.1.1.32). Catalysed by phosphoenolpyruvate carboxykinase (GTP): A2cp1_3817.
  Oxaloacetate <=> Phosphoenolpyruvate. ITP + Oxaloacetate <=> IDP + Phosphoenolpyruvate + CO2 (R00726, EC 4.1.1.32). Catalysed by phosphoenolpyruvate carboxykinase (GTP): A2cp1_3817.
  (S)-Malate <=> Fumarate. (S)-Malate <=> Fumarate + H2O (R01082, EC 4.2.1.2). Catalysed by fumarate hydratase, class I: A2cp1_1888; fumarate hydratase subunit beta: A2cp1_0286; fumarate hydratase, class II: A2cp1_1346.
  (S)-Lactate <=> (R)-Lactate (R01450, EC 5.1.2.1). Catalysed by lactate racemase: A2cp1_0497.
  Ethanol <=> Acetaldehyde. Ethanol + NADP+ <=> Acetaldehyde + NADPH + H+ (R00746, EC 1.1.1.2). Catalysed by alcohol dehydrogenase (NADP+): A2cp1_1323, A2cp1_3357.
  Ethanol <=> Acetaldehyde. Ethanol + NAD+ <=> Acetaldehyde + NADH + H+ (R00754, EC 1.1.1.1). Catalysed by alcohol dehydrogenase, propanol-preferring: A2cp1_2529.
  (R)-S-Lactoylglutathione => (R)-Lactate. (R)-S-Lactoylglutathione + H2O <=> Glutathione + (R)-Lactate (R01736, EC 3.1.2.6). Catalysed by hydroxyacylglutathione hydrolase: A2cp1_1979, A2cp1_3631.
  (R)-S-Lactoylglutathione <=> Methylglyoxal. (R)-S-Lactoylglutathione <=> Glutathione + Methylglyoxal (R02530, EC 4.4.1.5). Catalysed by lactoylglutathione lyase: A2cp1_1845.

Compounds on the reference map, across all species:
Pyruvate; Acetyl-CoA; Acetate; Oxaloacetate; Succinate; Formate; Thiamin diphosphate; Phosphoenolpyruvate; Malonyl-CoA; Acetaldehyde; Fumarate; (S)-Malate; (S)-Lactate; Acetyl phosphate; (R)-Lactate; Acetoacetyl-CoA; (S)-Lactaldehyde; Ethanol; Methylglyoxal; (R)-Lactaldehyde; (R)-2-Hydroxybutane-1,2,4-tricarboxylate; (R)-2-Ethylmalate; alpha-Isopropylmalate; Acetylenedicarboxylate; (R)-S-Lactoylglutathione; 2-Hydroxyethylenedicarboxylate; 2-(alpha-Hydroxyethyl)thiamine diphosphate; Acetyl adenylate; 2-Propylmalate; Enzyme N6-(lipoyl)lysine; Enzyme N6-(dihydrolipoyl)lysine; [Dihydrolipoyllysine-residue acetyltransferase] S-acetyldihydrolipoyllysine

Name of this pathway: Pyruvate metabolism - Anaeromyxobacter dehalogenans 2CP-1
KEGG pathway acp00620
Class: Metabolism > Carbohydrate metabolism

Modules complete in this genome:
  Phosphate acetyltransferase-acetate kinase pathway, acetyl-CoA => acetate (M00579)
  Pyruvate oxidation, pyruvate => acetyl-CoA (M00307)
  CAM (Crassulacean acid metabolism), light (M00169)

Related pathways:
  Glycolysis / Gluconeogenesis; Citrate cycle (TCA cycle); Fatty acid biosynthesis; Alanine, aspartate and glutamate metabolism; Glycine, serine and threonine metabolism; Valine, leucine and isoleucine biosynthesis; Lysine biosynthesis; Glyoxylate and dicarboxylate metabolism; Propanoate metabolism; Butanoate metabolism; Nicotinate and nicotinamide metabolism
